Organism: Rattus norvegicus

Receptors in cell-cell communication lists:
1. Hfe (Hereditary hemochromatosis protein homolog): listed by ConnectomeDB2025; inferred from the human pair; PMID 39128984

Ligand: B2m
Protein name: Beta-2-microglobulin